A KEGG organism pathway
Organism: Devosia rhodophyticola (Prokaryotes > Bacteria > Alphaproteobacteria > Devosia)
Projected from a reference pathway through KEGG orthologs, so not all of it need apply to this organism.

Genes
PSQ90_16675: aminodeoxychorismate/anthranilate synthase component II [K01658; EC 4.1.3.27]
PSQ90_02480: 3-deoxy-7-phosphoheptulonate synthase class II [K01626; EC 2.5.1.54]
PSQ90_12410: 3-deoxy-7-phosphoheptulonate synthase [K01626; EC 2.5.1.54]
PSQ90_13970: PhzF family phenazine biosynthesis protein [K06998; EC 5.3.3.17]
PSQ90_02120: ABC transporter substrate-binding protein [K02055]
PSQ90_09385: ABC transporter substrate-binding protein [K02055]
PSQ90_16525: extracellular solute-binding protein [K02055]
PSQ90_02105: ABC transporter permease [K02053]
PSQ90_09395: ABC transporter permease [K02053]
PSQ90_02110: ABC transporter permease subunit [K02054]
PSQ90_09390: ABC transporter permease [K02054]
PSQ90_02100: ABC transporter ATP-binding protein [K02052]
PSQ90_09400: ABC transporter ATP-binding protein [K02052]
PSQ90_02265: ABC transporter substrate-binding protein [K01999]
PSQ90_03130: branched-chain amino acid ABC transporter substrate-binding protein [K01999]
PSQ90_05420: substrate-binding protein [K01999]
PSQ90_09655: ABC transporter substrate-binding protein [K01999]
PSQ90_02270: branched-chain amino acid ABC transporter permease [K01997]
PSQ90_03125: branched-chain amino acid ABC transporter permease [K01997]
PSQ90_05415: branched-chain amino acid ABC transporter permease [K01997]
PSQ90_09645: branched-chain amino acid ABC transporter permease [K01997]
PSQ90_02275: branched-chain amino acid ABC transporter permease [K01998]
PSQ90_03115: branched-chain amino acid ABC transporter permease [K01998]
PSQ90_09650: branched-chain amino acid ABC transporter permease [K01998]
PSQ90_02255: ABC transporter ATP-binding protein [K01995]
PSQ90_03110: ABC transporter ATP-binding protein [K01995]
PSQ90_05405: ABC transporter ATP-binding protein [K01995]
PSQ90_09630: ABC transporter ATP-binding protein [K01995]
PSQ90_02260: ABC transporter ATP-binding protein [K01996]
PSQ90_03105: ABC transporter ATP-binding protein [K01996]
PSQ90_05400: ABC transporter ATP-binding protein [K01996]
PSQ90_11185: long-chain fatty acid--CoA ligase [K01897; EC 6.2.1.3]
PSQ90_03845: Fur family transcriptional regulator [K09823]
ribD (PSQ90_01105): bifunctional diaminohydroxyphosphoribosylaminopyrimidine deaminase/5-amino-6-(5-phosphoribosylamino)uracil reductase RibD [K11752; EC 3.5.4.26, 1.1.1.193]
PSQ90_01475: peptide ABC transporter substrate-binding protein [K15580]
PSQ90_11210: peptide ABC transporter substrate-binding protein [K15580]
PSQ90_01455: ABC transporter permease [K15581]
PSQ90_11215: ABC transporter permease subunit [K15581]
PSQ90_01460: ABC transporter permease [K15582]
PSQ90_11220: ABC transporter permease subunit [K15582]
PSQ90_01465: ABC transporter ATP-binding protein [K15583]
PSQ90_11225: ABC transporter ATP-binding protein [K15583]
PSQ90_10770: dipeptide ABC transporter ATP-binding protein [K10823]
PSQ90_11230: dipeptide ABC transporter ATP-binding protein [K10823]
PSQ90_00680: ABC transporter substrate-binding protein [K02035]
PSQ90_00985: ABC transporter substrate-binding protein [K02035]
PSQ90_01600: ABC transporter substrate-binding protein [K02035]
PSQ90_02005: ABC transporter substrate-binding protein [K02035]
PSQ90_04030: ABC transporter substrate-binding protein [K02035]
PSQ90_05220: ABC transporter substrate-binding protein [K02035]
PSQ90_05935: ABC transporter substrate-binding protein [K02035]
PSQ90_06575: ABC transporter substrate-binding protein [K02035]
PSQ90_06895: ABC transporter substrate-binding protein [K02035]
PSQ90_09930: ABC transporter substrate-binding protein [K02035]
PSQ90_10750: ABC transporter substrate-binding protein [K02035]
PSQ90_13165: ABC transporter substrate-binding protein [K02035]
PSQ90_14845: ABC transporter substrate-binding protein [K02035]
PSQ90_16890: ABC transporter substrate-binding protein [K02035]
PSQ90_00675: ABC transporter permease [K02033]
PSQ90_00980: ABC transporter permease [K02033]
PSQ90_01595: ABC transporter permease [K02033]
PSQ90_01745: ABC transporter permease [K02033]
PSQ90_02010: ABC transporter permease [K02033]
PSQ90_04035: ABC transporter permease [K02033]
PSQ90_05215: ABC transporter permease [K02033]
PSQ90_05940: ABC transporter permease [K02033]
PSQ90_06580: ABC transporter permease [K02033]
PSQ90_06900: ABC transporter permease [K02033]
PSQ90_09935: ABC transporter permease [K02033]
PSQ90_10755: ABC transporter permease [K02033]
PSQ90_13170: ABC transporter permease [K02033]
PSQ90_14850: ABC transporter permease [K02033]
PSQ90_16895: ABC transporter permease [K02033]
PSQ90_00670: ABC transporter permease [K02034]
PSQ90_00975: dipeptide/oligopeptide/nickel ABC transporter permease/ATP-binding protein [K02031]
PSQ90_01590: ABC transporter permease [K02034]
PSQ90_01750: ABC transporter permease [K02034]
PSQ90_02015: ABC transporter permease [K02034]
PSQ90_04040: ABC transporter permease [K02034]
PSQ90_05210: ABC transporter permease [K02034]
PSQ90_05945: ABC transporter permease [K02034]
PSQ90_06585: ABC transporter permease [K02034]
PSQ90_06910: ABC transporter permease [K02034]
PSQ90_09940: ABC transporter permease [K02034]
PSQ90_10760: ABC transporter permease [K02034]
PSQ90_13175: ABC transporter permease [K02034]
PSQ90_14860: ABC transporter permease [K02034]
PSQ90_16900: ABC transporter permease [K02034]
PSQ90_00665: ABC transporter ATP-binding protein [K02031]
PSQ90_01585: ABC transporter ATP-binding protein [K02031]
PSQ90_01755: ABC transporter ATP-binding protein [K02031]
PSQ90_02000: ABC transporter ATP-binding protein [K02031]
PSQ90_04045: ABC transporter ATP-binding protein [K02031]
PSQ90_05205: ABC transporter ATP-binding protein [K02031]
PSQ90_05950: ABC transporter ATP-binding protein [K02031]
PSQ90_06590: ABC transporter ATP-binding protein [K02031]
PSQ90_06915: ABC transporter ATP-binding protein [K02031]
PSQ90_09945: ABC transporter ATP-binding protein [K02031]
PSQ90_10765: ABC transporter ATP-binding protein [K02031]
PSQ90_13180: ABC transporter ATP-binding protein [K02031]
PSQ90_14865: ABC transporter ATP-binding protein [K02031]
PSQ90_16905: ABC transporter ATP-binding protein [K02031]
PSQ90_00660: ABC transporter ATP-binding protein [K02032]
PSQ90_01470: ABC transporter ATP-binding protein [K02032]
PSQ90_01580: ABC transporter ATP-binding protein [K02032]
PSQ90_01760: ABC transporter ATP-binding protein [K02032]
PSQ90_01995: ATP-binding cassette domain-containing protein [K02032]
PSQ90_05200: ABC transporter ATP-binding protein [K02032]
PSQ90_05955: ABC transporter ATP-binding protein [K02032]
PSQ90_06595: ABC transporter ATP-binding protein [K02032]
PSQ90_09950: ATP-binding cassette domain-containing protein [K02032]
PSQ90_13185: ABC transporter ATP-binding protein [K02032]
PSQ90_14870: ATP-binding cassette domain-containing protein [K02032]
PSQ90_16910: ABC transporter ATP-binding protein [K02032]
PSQ90_02080: tagatose 1,6-diphosphate aldolase [K01635; EC 4.1.2.40]
yidC (PSQ90_04975): membrane protein insertase YidC [K03217]
secD (PSQ90_16200): protein translocase subunit SecD [K12257]
secG (PSQ90_16655): preprotein translocase subunit SecG [K03075]
secY (PSQ90_00345): preprotein translocase subunit SecY [K03076]
yajC (PSQ90_16195): preprotein translocase subunit YajC [K03210]
secA (PSQ90_10215): preprotein translocase subunit SecA [K03070; EC 7.4.2.8]
ftsY (PSQ90_08360): signal recognition particle-docking protein FtsY [K03110]
secB (PSQ90_08140): protein-export chaperone SecB [K03071]

Name of this pathway: Quorum sensing - Devosia rhodophyticola
KEGG pathway drp02024
Class: Cellular Processes > Cellular community - prokaryotes

Quorum sensing (QS) is a regulatory system that allows bacteria to share information about cell density and adjust gene expression accordingly. All QS bacteria produce and release chemical signal molecules called autoinducers (AIs) that increase in concentration as a function of cell density. The most commonly studied AIs belong to one of the following three categories: acylated homoserine lactones, also referred to as AI-1, used by Gram-negative bacteria; peptide signals, used by Gram-positive bacteria; and AI-2, used by both Gram-negative and Gram-positive bacteria. QS can be divided into at least 4 steps: production of AIs by the bacterial cell; release of AIs, either actively or passively, into the surrounding environment; recognition of AIs by specific receptors; and leading to changes in gene regulation once they exceed a threshold concentration. The processes controlled by QS include virulence, competence, conjugation, antibiotic production, motility, sporulation, and biofilm formation.
